A KEGG organism pathway
Organism: Methyloversatilis sp. RAC08 (Prokaryotes > Bacteria > Betaproteobacteria > Methyloversatilis)
The steps and any description are KEGG's general ones. This genome's genes are matched to them by orthology.

Reaction sequence 1 (genes listed for only part of it):
Step 1: UDP-N-acetyl-alpha-D-glucosamine => UDP-3-O-(3-hydroxytetradecanoyl)-N-acetylglucosamine. (3R)-3-Hydroxytetradecanoyl-[acyl-carrier protein] + UDP-N-acetyl-alpha-D-glucosamine <=> Acyl-carrier protein + UDP-3-O-(3-hydroxytetradecanoyl)-N-acetylglucosamine (R04567, EC 2.3.1.129). Catalysed by UDP-N-acetylglucosamine acyltransferase: lpxA (BSY238_168).
Step 2: UDP-3-O-(3-hydroxytetradecanoyl)-N-acetylglucosamine => UDP-3-O-(3-hydroxytetradecanoyl)-D-glucosamine. UDP-3-O-(3-hydroxytetradecanoyl)-N-acetylglucosamine + H2O <=> UDP-3-O-(3-hydroxytetradecanoyl)-D-glucosamine + Acetate (R04587, EC 3.5.1.108). Catalysed by UDP-3-O-[3-hydroxymyristoyl] N-acetylglucosamine deacetylase: lpxC (BSY238_946).
Step 3: UDP-3-O-(3-hydroxytetradecanoyl)-D-glucosamine => UDP-2,3-bis(3-hydroxytetradecanoyl)glucosamine. UDP-3-O-(3-hydroxytetradecanoyl)-D-glucosamine + (3R)-3-Hydroxytetradecanoyl-[acyl-carrier protein] <=> UDP-2,3-bis(3-hydroxytetradecanoyl)glucosamine + Acyl-carrier protein (R04550, EC 2.3.1.191). Catalysed by UDP-3-O-[3-hydroxymyristoyl] glucosamine N-acyltransferase: lpxD (BSY238_170).
Step 4: UDP-2,3-bis(3-hydroxytetradecanoyl)glucosamine => Lipid X. UDP-2,3-bis(3-hydroxytetradecanoyl)glucosamine + H2O <=> UMP + Lipid X (R04549, EC 3.6.1.54). Catalysed by UDP-2,3-diacylglucosamine hydrolase: lpxH (BSY238_3158).
Step 5: UDP-2,3-bis(3-hydroxytetradecanoyl)glucosamine + Lipid X => Lipid A disaccharide. UDP-2,3-bis(3-hydroxytetradecanoyl)glucosamine + Lipid X <=> UDP + Lipid A disaccharide (R04606, EC 2.4.1.182). Catalysed by lipid-A-disaccharide synthase: lpxB (BSY238_167).
Step 6: Lipid A disaccharide => 2,3,2'3'-Tetrakis(3-hydroxytetradecanoyl)-D-glucosaminyl-1,6-beta-D-glucosamine 1,4'-bisphosphate. ATP + Lipid A disaccharide <=> ADP + 2,3,2'3'-Tetrakis(3-hydroxytetradecanoyl)-D-glucosaminyl-1,6-beta-D-glucosamine 1,4'-bisphosphate (R04657, EC 2.7.1.130). Catalysed by tetraacyldisaccharide 4'-kinase: lpxK (BSY238_3344).
Step 7: 2,3,2'3'-Tetrakis(3-hydroxytetradecanoyl)-D-glucosaminyl-1,6-beta-D-glucosamine 1,4'-bisphosphate => 3-Deoxy-D-manno-octulosonyl-lipid IV(A). 2,3,2'3'-Tetrakis(3-hydroxytetradecanoyl)-D-glucosaminyl-1,6-beta-D-glucosamine 1,4'-bisphosphate + CMP-3-deoxy-D-manno-octulosonate <=> 3-Deoxy-D-manno-octulosonyl-lipid IV(A) + CMP (R04658, EC 2.4.99.12). Catalysed by 3-deoxy-D-manno-octulosonic-acid transferase: BSY238_1985.
Step 8: 3-Deoxy-D-manno-octulosonyl-lipid IV(A) => KDO2-lipid IVA. 3-Deoxy-D-manno-octulosonyl-lipid IV(A) + CMP-3-deoxy-D-manno-octulosonate <=> KDO2-lipid IVA + CMP (R05074, EC 2.4.99.13). Catalysed by 3-deoxy-D-manno-octulosonic-acid transferase: BSY238_1985.
Step 9: KDO2-lipid IVA => Lauroyl-KDO2-lipid IV(A). Reaction R05146. No gene is listed for this step.
Step 10: Lauroyl-KDO2-lipid IV(A) => KDO2-lipid A. Reaction R05075. No gene is listed for this step.

Further reactions:
- 3-Deoxy-D-manno-octulosonyl-lipid IV(A) + CMP-3-deoxy-D-manno-octulosonate <=> Di[3-deoxy-D-manno-octulosonyl]-lipid IV(A) + CMP (R06285, EC 2.4.99.13). Catalysed by 3-deoxy-D-manno-octulosonic-acid transferase: BSY238_1985.

Other genes on the map:
- BSY238_1498: bacterial lipid
- BSY238_684: glycosyltransferase 9 family protein [K02841; EC 2.4.99.23]

The pathway described above: Lipopolysaccharide biosynthesis - Methyloversatilis sp. RAC08
KEGG pathway metr00540
Class: Metabolism > Glycan biosynthesis and metabolism

Lipopolysaccharide (LPS) is the major component of the outer membrane of Gram-negative bacteria consisting of three domains: a hydrophobic anchor called lipid A, a non-repeating core oligosaccharide (OS) and a repetitive glycan polymer called O-antigen or O-polysaccharide (O-PS). The enzymes for the biosynthesis of lipid A are well conserved among Gram-negative bacterial species. The core OS connecting lipid A with O-antigen is divided into inner and outer parts. Five core types, K-12 and R1-R4, are identified in Escherichia coli, with the common inner part composed of Kdo (ketodeoxyoctulosonic acid) and Hep (heptose) residues and the outer part made of various sugar residues. O-antigen is the most variable part used for serotyping of pathogenic Escherichia coli, where about 170 types are known. All three domains are involved in toxicity, pathogenicity, antimicrobial resistance and other activities.
